23S rRNA modification in Xylella fastidiosa 9a5c

Genome GCF_000006725.1 (Gammaproteobacteria); 9 of 12 orthologous groups present.

- RlmE, 23S rRNA U2552 (ribose-2'-O)-methylase RlmE/FtsJ (COG0293; EC 2.1.1.166): XF_RS00390 (WP_004085554.1, 213 aa)
- RlmH, 23S rRNA pseudoU1915 N3-methylase RlmH (COG1576; EC 2.1.1.177): XF_RS01455 (WP_031337532.1, 157 aa)
- RlmJ, 23S rRNA A2030 N6-methylase RlmJ (COG2961; EC 2.1.1.266): XF_RS00175 (WP_010892592.1, 293 aa)
- RlmK, 23S rRNA G2069 N7-methylase RlmK or C1962 C5-methylase RlmI (COG1092; EC 2.1.1.264): XF_RS01700 (WP_010892937.1, 389 aa), XF_RS11550 (WP_010895065.1, 724 aa)
- RlmL, 23S rRNA G2445 N2-methylase RlmL (COG0116; EC 2.1.1.173): XF_RS11550 (WP_010895065.1, 724 aa)
- RlmM, 23S rRNA C2498 (ribose-2'-O)-methylase RlmM (COG2933; EC 2.1.1.186): XF_RS03165 (WP_010893271.1, 351 aa)
- RlmN, 23S rRNA A2503 and tRNA A37 adenine C2-methylase RlmN (COG0820; EC 2.1.1.192): XF_RS01900 (WP_010892987.1, 406 aa)
- RluA, 23S rRNA- or tRNA-specific pseudouridine synthase RluA (COG0564; EC 5.4.99.28;EC 5.4.99.29): XF_RS04025 (WP_031337005.1, 327 aa), XF_RS11350 (WP_010895024.1, 330 aa)
- YhaM, 23S rRNA maturation 3'-5' exoribonuclease YhaM (COG3481): XF_RS07520 (WP_010894224.1, 616 aa)
Not found in this genome: RlmF (COG3129), RlhA (COG0826), MrnC (COG1939)
